EMBL GEMs Thermoflexibacter ruber GEY DSM 9560: Exchange and demand reactions
Organism: Thermoflexibacter ruber GEY DSM 9560
132 reactions.

Boundary reactions, extracellular space, both ways: D-Glucose; H2O; H+; 2-Phosphoglycolate; L-Leucine; 3 Hydroxyphenylacetic acid; 4-Hydroxybenzoate; Chloride; L-alanine-D-glutamate-meso-2,6-diaminoheptanedioate-D-alanine; 5-Dehydro-D-gluconate; L-Arabinose; Acetaldehyde; Acetate; Choline; Phosphate; Adenosine; Ammonium; L-Malate; D-Alanyl-D-alanine; L-Asparagine; D-Alanine; L-Glutamine; L-Arginine; Cys-Gly; Maltose; Amylose (n=300 repeat units, alpha-1,4-glc); D Arabinose; Fe3+; L-Lysine; Ornithine; L-Aspartate; Potassium; L-Proline; Cellobiose; Methanol; Butyrate (n-C4:0); Benzoate; Calcium; Choline sulfate; Citrate; Magnesium; Mn2+; Co2+; Zinc; Succinate; Formate; Oxalate; CO2; Cu2+; Cu+; O2; L-Glutamate; Cytidine; Diacetyl; Deoxyadenosine; Decanoate (n-C10:0); Deoxycytidine; Dimethyl sulfide; Dimethyl sulfoxide; Deoxyuridine; D-Galacturonate; Ethanol; H2; Fe2+; D-Fructose; Fumarate; Sn-Glycero-3-phosphoethanolamine; D-Galactose; D-Galactarate; Galactitol; Reduced glutathione; D-Gluconate; D-Glucuronate; Beta-1,3/1,4-glucan (Barley, n=6, Glc beta1->3,4 Glc); Beta-1,3/1,4-glucan (Barley, n=4, Glc beta1->3,4 Glc); D-Glyceraldehyde; Glycine betaine; Glycolate; Glycogen (n=1500 repeat units) (glc alpha 1,4/6 glc); Glycerol; 4-Amino-4-deoxy-L-arabinose modified core oligosaccharide lipid A (G. metallireducens, variant 2); Oxidized glutathione; Hydrogen peroxide; Guanine; Hydrogen sulfide; Hexanesulfonate; 4-Hydroxyphenylacetate; Hypoxanthine; Taurine; L-Idonate; L-Isoleucine; Myo-Inositol; KDO(2)-lipid IV(A); Lactose; L-Lactate; Laminaribiose; Laminarin (n=30 repeat units, beta -1,3 glc); Maltoheptaose; D-Mannose 6-phosphate; Undecaprenyl diphosphate; NMN; Nitrite; Nitrate; Uridine; Undecaprenyl diphosphate galactose-rhamnose-mannose-abequose-acetyl; Octanoate (n-C8:0); Phenylacetic acid; Propionate (n-C3:0); Putrescine; Pyruvate; Sulfate; L-Valine; Raffinose; Ribitol; D-Ribose; L-Rhamnose; Sulfur; Thiamin; Thymidine; Thymine; Toluene; Trehalose; Undecaprenyl phosphate; Xanthine; Xylan (12 backbone units, 3 glcur side chain); Xylan (4 backbone units, 1 glcur side chain); Xylan (8 backbone units, 2 glcur side chain); D-Xylose.

Boundary reactions, cytosol, leaves the system: 5'-deoxyribose; Heme O; Lipoate (protein bound); Siroheme.